RNA processing > RNA modification > N6-threonylcarbamoylation > KEOPS/EKC threonylcarbamoyl-AMP synthase complex > component BUD32
Brassica oleracea, MapMan bin assignment (PLAZA 5.0)

Identifier: 16.5.2.2.2
Parent bin: RNA processing > RNA modification > N6-threonylcarbamoylation > KEOPS/EKC threonylcarbamoyl-AMP synthase complex

Genes assigned to this bin (1):
- BolC7t44719H
